Aminoacyl-tRNA synthetases in Cedecea neteri SSMD04

Genome GCF_000757825.1 (Gammaproteobacteria); 21 of 26 orthologous groups present.

- AlaS, Alanyl-tRNA synthetase (COG0013; EC 6.1.1.7): JT31_RS16535 (WP_038479531.1, 875 aa)
  tRNA(Ala) + L-alanine + ATP = L-alanyl-tRNA(Ala) + AMP + diphosphate
- AsnS, Aspartyl/asparaginyl-tRNA synthetase (COG0017; EC 6.1.1.22): JT31_RS04915 (WP_038473995.1, 466 aa)
  tRNA(Asn) + L-asparagine + ATP = L-asparaginyl-tRNA(Asn) + AMP + diphosphate + H(+)
- ArgS, Arginyl-tRNA synthetase (COG0018; EC 6.1.1.19): JT31_RS21085 (WP_038481781.1, 577 aa)
  tRNA(Arg) + L-arginine + ATP = L-arginyl-tRNA(Arg) + AMP + diphosphate
- AspS, Aspartyl-tRNA synthetase (COG0173; EC 6.1.1.12): JT31_RS21130 (WP_038481807.1, 590 aa)
  tRNA(Asp) + L-aspartate + ATP = L-aspartyl-tRNA(Asp) + AMP + diphosphate
- CysS, Cysteinyl-tRNA synthetase (COG0215; EC 6.1.1.16): JT31_RS18050 (WP_038480316.1, 461 aa)
  tRNA(Cys) + L-cysteine + ATP = L-cysteinyl-tRNA(Cys) + AMP + diphosphate
- GatA, Asp-tRNAAsn/Glu-tRNAGln amidotransferase A subunit or related amidase (COG0154; EC 6.3.5.7): JT31_RS01450 (WP_071842916.1, 598 aa), JT31_RS07955 (WP_038475353.1, 458 aa), JT31_RS17490 (WP_038480021.1, 482 aa)
  L-glutamyl-tRNA(Gln) + L-glutamine + ATP + H2O = L-glutaminyl-tRNA(Gln) + L-glutamate + ADP + phosphate + H(+)
- GlyS, Glycyl-tRNA synthetase beta subunit (COG0751; EC 6.1.1.14): JT31_RS12505 (WP_038477450.1, 689 aa)
  tRNA(Gly) + glycine + ATP = glycyl-tRNA(Gly) + AMP + diphosphate
- GlyQ, Glycyl-tRNA synthetase alpha subunit (COG0752; EC 6.1.1.14): JT31_RS12500 (WP_038477447.1, 303 aa)
  tRNA(Gly) + glycine + ATP = glycyl-tRNA(Gly) + AMP + diphosphate
- HisS, Histidyl-tRNA synthetase (COG0124; EC 6.1.1.21): JT31_RS17460 (WP_038480006.1, 424 aa)
  tRNA(His) + L-histidine + ATP = L-histidyl-tRNA(His) + AMP + diphosphate + H(+)
- IleS, Isoleucyl-tRNA synthetase (COG0060; EC 6.1.1.5): JT31_RS08835 (WP_038475690.1, 938 aa)
  tRNA(Ile) + L-isoleucine + ATP = L-isoleucyl-tRNA(Ile) + AMP + diphosphate
- LeuS, Leucyl-tRNA synthetase (COG0495; EC 6.1.1.4): JT31_RS06315 (WP_038474708.1, 860 aa)
  tRNA(Leu) + L-leucine + ATP = L-leucyl-tRNA(Leu) + AMP + diphosphate
- LysU, Lysyl-tRNA synthetase (class II) (COG1190; EC 6.1.1.6): JT31_RS15840 (WP_038479176.1, 505 aa)
  tRNA(Lys) + L-lysine + ATP = L-lysyl-tRNA(Lys) + AMP + diphosphate
- MetG, Methionyl-tRNA synthetase (COG0143; EC 6.1.1.10): JT31_RS19750 (WP_144244068.1, 678 aa)
  tRNA(Met) + L-methionine + ATP = L-methionyl-tRNA(Met) + AMP + diphosphate
- PheS, Phenylalanyl-tRNA synthetase alpha subunit (COG0016; EC 6.1.1.20): JT31_RS03460 (WP_038473331.1, 327 aa)
  tRNA(Phe) + L-phenylalanine + ATP = L-phenylalanyl-tRNA(Phe) + AMP + diphosphate + H(+)
- PheT, Phenylalanyl-tRNA synthetase beta subunit (COG0072; EC 6.1.1.20): JT31_RS03455 (WP_038473330.1, 795 aa)
  tRNA(Phe) + L-phenylalanine + ATP = L-phenylalanyl-tRNA(Phe) + AMP + diphosphate + H(+)
- ProS, Prolyl-tRNA synthetase (COG0442; EC 6.1.1.15): JT31_RS08105 (WP_038482937.1, 572 aa)
  tRNA(Pro) + L-proline + ATP = L-prolyl-tRNA(Pro) + AMP + diphosphate
- SerS, Seryl-tRNA synthetase (COG0172; EC 6.1.1.11): JT31_RS05075 (WP_038474067.1, 430 aa)
  (1) tRNA(Ser) + L-serine + ATP = L-seryl-tRNA(Ser) + AMP + diphosphate + H(+). (2) tRNA(Sec) + L-serine + ATP = L-seryl-tRNA(Sec) + AMP + diphosphate + H(+)
- TrpS, Tryptophanyl-tRNA synthetase (COG0180; EC 6.1.1.2): JT31_RS13715 (WP_038478100.1, 334 aa), JT31_RS16460 (WP_038479488.1, 339 aa)
  tRNA(Trp) + L-tryptophan + ATP = L-tryptophyl-tRNA(Trp) + AMP + diphosphate + H(+)
- TyrS, Tyrosyl-tRNA synthetase (COG0162; EC 6.1.1.1): JT31_RS03025 (WP_038473162.1, 424 aa)
  tRNA(Tyr) + L-tyrosine + ATP = L-tyrosyl-tRNA(Tyr) + AMP + diphosphate + H(+)
- ThrS, Threonyl-tRNA synthetase (COG0441; EC 6.1.1.3): JT31_RS03480 (WP_038473340.1, 642 aa)
  tRNA(Thr) + L-threonine + ATP = L-threonyl-tRNA(Thr) + AMP + diphosphate + H(+)
- ValS, Valyl-tRNA synthetase (COG0525; EC 6.1.1.9): JT31_RS14855 (WP_038478646.1, 951 aa)
  tRNA(Val) + L-valine + ATP = L-valyl-tRNA(Val) + AMP + diphosphate
Not found in this genome: GatB (COG0064), GatC (COG0721), GRS1 (COG0423), LysS (COG1384), SepRS (COG2024)
